L-glutamine biosynthesis I

Organism: Volvox carteri
Source: VcarteriCyc enzyme list, placed on PMN pathways by enzyme name (computationally predicted pathway/genome database)

Identifier: GLNSYN-PWY
Synonyms: L-glutamine - L-glutamate pathway
Pathway class: Ammonia Assimilation; L-glutamine Biosynthesis
Part of: ammonia assimilation cycle I
Linked pathways: L-glutamate -> L-glutamate Biosynthesis
Evidence in the reference record: experimental

Summary (from the reference record of this pathway):
In addition to be a building block for protein synthesis, glutamine, along with glutamate, asparagine, and aspartate are used to transport nitrogen through out the plant, and they represent 70% total free amino acids in Arabidopsis. Nitrogen is first assimilated from the soil into glutamine and glutamate via glutamine synthetase and glutamate synthase, and later into aspartate and asparagine via aspartate aminotransferase and asparagine synthetase. Plants have two types of glutamine synthetase isoenzymes: one located in the cytosol (GS1) and the other in the chloroplast (GS2). The Arabidopsis GS1 is encoded by a small family of five genes, whereas GS2 is encoded by a single gene. GS1 is the major form of glutamine synthetase detected in the root. In leaves, both GS1 and GS2 are abundant. GS1 is induced by sucrose. GS2 is induced by light (indeed phytochrome) and sucrose. The sucrose-inductions of GS1 and GS2 are at both mRNA and enzyme activity levels. In contrast, amino acids (aspartate, asparagine, glutamate and glutamine) were shown to have an antagonistic effect on the sucrose-induction of GS1 and GS2. Thus, the metabolic regulation of GS1 and GS2 in plant is controlled by the relative ratio of carbon versus nitrogen[PMID 10482686].

Steps:
1. ammonium + L-glutamate + ATP => H+ + L-glutamine + ADP + phosphate (EC 6.3.1.2; GLUTAMINESYN-RXN)
   enzyme: glutamine synthetase, encoded by Vocar.0011s0254, Vocar.0001s1591, Vocar.0028s0089, Vocar.0028s0090

Genes (4): Vocar.0011s0254, Vocar.0001s1591, Vocar.0028s0089, Vocar.0028s0090
